Fatty acid biosynthesis in Sphingomonas dokdonensis

Class: Lipid metabolism. Proteins placed by automatic annotation (unreviewed entries).

Member: enoyl-[acyl-carrier-protein] reductase (NADH) (EC 1.3.1.9). Genes: fabI (SPDO_17570, A0A245ZK24)
  a 2,3-saturated acyl-[ACP] + NAD(+) = a (2E)-enoyl-[ACP] + NADH + H(+) [RHEA:10240]
Member: beta-ketoacyl-[acyl-carrier-protein] synthase III (EC 2.3.1.180). Genes: fabH (SPDO_18040, A0A245ZK50)
  malonyl-[ACP] + acetyl-CoA + H(+) = 3-oxobutanoyl-[ACP] + CO2 + CoA [RHEA:12080]
Member: 3-oxoacyl-[acyl-carrier-protein] reductase (EC 1.1.1.100). Genes: fabG_6 (SPDO_09540, A0A245ZWF0)
  a (3R)-hydroxyacyl-[ACP] + NADP(+) = a 3-oxoacyl-[ACP] + NADPH + H(+) [RHEA:17397]
Member: beta-ketoacyl-[acyl-carrier-protein] synthase I (EC 2.3.1.41); beta-ketoacyl-[acyl-carrier-protein] synthase II (EC 2.3.1.179). Genes: fabF (SPDO_09520, A0A245ZWG5)
  a fatty acyl-[ACP] + malonyl-[ACP] + H(+) = a 3-oxoacyl-[ACP] + holo-[ACP] + CO2 [RHEA:22836]
  (9Z)-hexadecenoyl-[ACP] + malonyl-[ACP] + H(+) = 3-oxo-(11Z)-octadecenoyl-[ACP] + holo-[ACP] + CO2 [RHEA:55040]
Other members. Genes: accB (SPDO_05920, A0A245ZVC3), acpP_2 (SPDO_09530, A0A245ZWE2)
